Lipoprotein biosynthesis (N-acyl transfer) in Epilithonimonas lactis

Class: Protein modification. Proteins placed by automatic annotation (unreviewed entries).

Member: apolipoprotein N-acyltransferase (EC 2.3.1.269). Genes: lnt (IO89_09870, A0A085BIE6)
  N-terminal S-1,2-diacyl-sn-glyceryl-L-cysteinyl-[lipoprotein] + a glycerophospholipid = N-acyl-S-1,2-diacyl-sn-glyceryl-L-cysteinyl-[lipoprotein] + a 2-acyl-sn-glycero-3-phospholipid + H(+) [RHEA:48228]
